One subsystem of AGORA2 Risungbinella massiliensis GD1, a genome-scale metabolic model of Risungbinella massiliensis GD1, version 2.01: 15 reactions and 13 genes.

- L-aspartate + H2O + O2 -> Hydrogen peroxide + Ammonium + Oxaloacetate in the cytosol. L-aspartate oxidase (EC 1.4.3.16), encoded by VJ09_RS15740.
- L-aspartate + Fumarate -> H+ + Iminoaspartate + Succinate in the cytosol. L-aspartate oxidase (EC 1.4.3.16), no gene assigned.
- Dihydroxyacetone phosphate + Iminoaspartate -> 2 H2O + phosphate + quinolinate(2-) in the cytosol. quinolinate synthase (EC 4.1.99.-), encoded by VJ09_RS15750.
- 2 H+ + 5-Phospho-alpha-D-ribose 1-diphosphate + quinolinate(2-) -> CO2 + Nicotinate D-ribonucleotide + Diphosphate in the cytosol. Nicotinate-Nucleotide Diphosphorylase (Carboxylating) (EC 2.4.2.19), encoded by VJ09_RS15745.
- ATP + H+ + Nicotinate D-ribonucleotide -> Deamino-NAD+ + Diphosphate in the cytosol. Nicotinate-Nucleotide Adenylyltransferase (EC 2.7.7.1, 2.7.7.18), encoded by VJ09_RS14245.
- ATP + Deamino-NAD+ + Ammonium -> AMP + H+ + NAD+ + Diphosphate in the cytosol. NAD synthase (nh3) (EC 6.3.1.5, 6.3.5.1), encoded by VJ09_RS05060.
- ATP + Deamino-NAD+ + L-glutamine + H2O -> AMP + L-glutamate + H+ + NAD+ + Diphosphate in the cytosol. NAD Synthase (Glutamine-Hydrolysing) (EC 6.3.5.1), encoded by VJ09_RS05065.
- 5,6-Dimethylbenzimidazole + Nicotinate D-ribonucleotide -> N1-(5-Phospho-alpha-D-ribosyl)-5,6-dimethylbenzimidazole + H+ + Nicotinate in the cytosol. Nicotinate-nucleotide dimethylbenzimidazole phosphoribosyltransferase (EC 2.4.2.21), no gene assigned.
- H+ + Nicotinate + 5-Phospho-alpha-D-ribose 1-diphosphate -> Nicotinate D-ribonucleotide + Diphosphate in the cytosol. NAPRTase (EC 2.4.2.11), encoded by VJ09_RS08170.
- H+ + Nicotinate + alpha-D-Ribose 1-phosphate <-> Nicotinate D-ribonucleoside + phosphate in the cytosol. nucleotide phosphatase (EC 2.4.2.1), encoded by VJ09_RS13305 or VJ09_RS03835 or VJ09_RS03830.
- L-aspartate + O2 -> Hydrogen peroxide + H+ + Iminoaspartate in the cytosol. L-aspartate oxidase (EC 1.4.3.16), encoded by VJ09_RS15740.
- ATP + NAD+ -> ADP + H+ + NADP+ in the cytosol. NAD Kinase (EC 2.7.1.23), encoded by VJ09_RS04185.
- dTTP + NAD+ -> dTDP + H+ + NADP+ in the cytosol. NAD kinase (dTTP) (EC 2.7.1.23), encoded by VJ09_RS04185.
- phosphate + N-Ribosylnicotinamide <-> H+ + Nicotinamide + alpha-D-Ribose 1-phosphate in the cytosol. Purine-Nucleoside Phosphorylase (EC 2.4.2.-, 2.4.2.1), encoded by (VJ09_RS03830 or VJ09_RS13305 or VJ09_RS03835) or VJ09_RS06270.
- H2O + Nicotinamide -> Nicotinate + Ammonium in the cytosol. nicotinamidase (EC 3.5.1.19), encoded by VJ09_RS14735.

Subsystem: NAD metabolism